Pantothenate and CoA biosynthesis in unclassified Clostridiales 5 (metagenomic species pangenome msp_0917)
Subsystem of Gut microbiome atlas model msp_0917, a genome-scale metabolic model of unclassified Clostridiales 5 (metagenomic species pangenome msp_0917). It holds 12 reactions.
The model file names no subsystems; reactions are grouped by the subsystem or pathway that their identifiers have in BiGG, VMH, KEGG or MetaCyc, so a group may be only a fragment of its pathway.

1. 2-Acetolactate pyruvate-lyase (carboxylating), EC 2.2.1.6, 4.1.3.18
   2 Pyruvate + H+ => CO2 + ALCTT  (cytosol)

2. 2,3-Dihydroxy-3-methylbutanoate:NADP+ oxidoreductase (isomerizing), EC 1.1.1.86
   NADPH + H+ + ALCTT => NADP + 2,3-Dihydroxy-isovalerate  (cytosol)

3. 2,3-Dihydroxy-3-methylbutanoate hydro-lyase, EC 4.2.1.9
   2,3-Dihydroxy-isovalerate => H2O + 3-Methyl-2-oxobutanoate  (cytosol)

4. 5,10-Methylenetetrahydrofolate:3-methyl-2-oxobutanoate, EC 2.1.2.11
   H2O + 3-Methyl-2-oxobutanoate + 5-10-Methylenetetrahydrofolate <=> Tetrahydrofolate + 2-Dehydropantoate  (cytosol)

5. (R)-Pantoate:NADP+ 2-oxidoreductase, EC 1.1.1.169
   NADPH + H+ + 2-Dehydropantoate => NADP + Pantoate  (cytosol)

6. ATP:pantothenate 4'-phosphotransferase, EC 2.7.1.33, 2.7.1.34
   ATP + Pantetheine => ADP + Phosphopantetheine  (cytosol)

7. ATP:pantetheine-4'-phosphate adenylyltransferase, EC 2.7.7.3
   ATP + Phosphopantetheine <=> PPi + Dephospho-CoA  (cytosol)

8. ATP:dephospho-CoA 3'-phosphotransferase, EC 2.7.1.24
   ATP + Dephospho-CoA => ADP + CoA  (cytosol)

9. ATP:pantothenate 4'-phosphotransferase, EC 2.7.1.33
   ATP + N-Pantothenoylcysteine <=> ADP + (R)-4'-Phosphopantothenoyl-L-cysteine  (cytosol)

10. N-[(R)-4'-Phosphopantothenoyl]-L-cysteine carboxy-lyase, EC 4.1.1.36
   H+ + (R)-4'-Phosphopantothenoyl-L-cysteine => CO2 + Phosphopantetheine  (cytosol)

11. CoA:apo-[acyl-carrier-protein] pantetheinephosphotransferase, EC 2.7.8.7
   CoA + apo-ACP => Adenosine 3-5-bisphosphate + ACP  (cytosol)

12. ATP:pantothenate 4'-phosphotransferase, EC 2.7.1.33
   ATP + PAN => ADP + 4-phosphopantothenate  (cytosol)